XMP biosynthesis via de novo pathway in Marinobacter salinus

Class: Purine metabolism. Proteins placed by automatic annotation (unreviewed entries).

Sub-pathway: XMP from IMP
Step 1 of 1: IMP dehydrogenase (EC 1.1.1.205). Genes: guaB (BKP64_04150, A0A1D9GIG6)
  IMP + NAD(+) + H2O = XMP + NADH + H(+) [RHEA:11708]
